One subsystem of EMBL GEMs Saccharibacillus kuerlensis DSM 22868, a genome-scale metabolic model of Saccharibacillus kuerlensis DSM 22868: 4 reactions and 3 genes.
The model file names no subsystems; reactions are grouped by the subsystem or pathway that their identifiers have in BiGG, VMH, KEGG or MetaCyc, so a group may be only a fragment of its pathway.

1. 4 amino 5 hydroxymethyl 2 methylpyrimidine synthetase
   5-amino-1-(5-phospho-D-ribosyl)imidazole + H2O => 4-Amino-5-hydroxymethyl-2-methylpyrimidine + Glycolaldehyde + 0.5 O2 + Phosphate  (cytosol)
   Genes: WP_018978069.1

2. Uroporphyrinogen methyltransferase, EC 2.1.1.107
   2 S-Adenosyl-L-methionine + Uroporphyrinogen III => 2 S-Adenosyl-L-homocysteine + 2 H+ + Dihydrosirohydrochlorin  (cytosol)
   Genes: WP_018977872.1

3. Sirohydrochlorin dehydrogenase  NAD, EC 1.3.1.76
   Nicotinamide adenine dinucleotide + Dihydrosirohydrochlorin => H+ + Nicotinamide adenine dinucleotide - reduced + Sirohydrochlorin  (cytosol)
   Genes: WP_018977249.1

4. Sirohydrochlorin ferrochetalase, EC 4.99.1.4
   Fe2+ + Sirohydrochlorin => 2 H+ + Siroheme  (cytosol)

Subsystem: Coenzymes and prosthetic groups